GA12 biosynthesis

Organism: Beta vulgaris subsp. vulgaris
Source: SugarbeetCyc enzyme list, placed on PMN pathways by enzyme name (computationally predicted pathway/genome database)

Identifier: PWY-5034
Synonyms: gibberellin A12 biosynthesis
Pathway class: Gibberellin and Gibberellin Precursor Biosynthesis
Part of: superpathway of gibberellin GA12 biosynthesis
Linked pathways: gibberellin A12 -> gibberellin biosynthesis I (non C-3, non C-13 hydroxylation) -> gibberellin biosynthesis II (early C-3 hydroxylation) -> gibberellin biosynthesis III (early C-13 hydroxylation); ent-kaurene -> ent-kaurene biosynthesis I
Evidence in the reference record: experimental
References: PMID 12805613

Summary (from the reference record of this pathway):
General information: The conversion of ent-kaurene into GA12 is the second step in the gibberellin biosynthesis pathway. In higher plants, this process occurs in the endoplasmic reticulum. This conversion requires six oxidation steps performed by two multifunctional enzymes: ent-kaurene oxidase, a membrane-associated cytochrome P450 monooxygenase and ent-kaurenoic acid oxidase another P450. The former catalyzes the sequential oxidation of the C-19 methyl group of ent-kaurene via the alcohol and the aldehyde to the carboxylic acid ent-kaurenoic acid; the latter catalyzes the triple oxidation of ent-kaurenoic acid first on C-7, then on C-6 (this step involves the contraction of ring B from six C atoms to five, thereby transforming the ent-kaurane carbon skeleton to the ent-gibberellane structure) and C-7 again to form GA12. GA12 is a branch point gibberellin in higher plants, further undergoing various oxidations and cyclizations to form the whole spectrum of gibberellins.

Steps:
1. H+ + ent-kaurene + dioxygen + NADPH => H2O + NADP+ + ent-kaurenol (EC 1.14.13.78; 1.14.13.78-RXN)
   enzyme: ent-kaur-16-ene oxidase, encoded by BV_002370_FSZE
2. ent-kaurenol + NADPH + H+ + dioxygen => ent-kaurenal + NADP+ + 2 H2O (EC 1.14.13.78; RXN-5242)
   enzyme: ent-kaurenol 19-dehydrogenase, encoded by BV_002370_FSZE
3. ent-kaurenal + NADPH + dioxygen => ent-kaur-16-en-19-oate + NADP+ + H2O (EC 1.14.13.78; RXN-7580)
   enzyme: ent-kaurenal 19-hydroxylase, encoded by BV_002370_FSZE
4. H+ + ent-kaur-16-en-19-oate + dioxygen + NADPH => ent-7α-hydroxykaur-16-en-19-oate + H2O + NADP+ (EC 1.14.13.79; 1.14.13.79-RXN)
   enzyme: ent-kaurenoate monooxygenase, encoded by BV1_016980_XHGJ, BV1_016990_EPHS, BV5_104770_HTWY, BV5_104780_KUDM, BV5_106300_EMDW
5. ent-7α-hydroxykaur-16-en-19-oate + NADPH + H+ + dioxygen => gibberellin A12-aldehyde + NADP+ + 2 H2O (EC 1.14.13.79; RXN1F-160)
   no enzyme is linked to this step in the database
6. gibberellin A12-aldehyde + NADPH + dioxygen => gibberellin A12 + NADP+ + H2O (EC 1.14.13.79; RXN1F-161)
   enzyme: GA12-aldehyde monooxygenase, encoded by BV1_016980_XHGJ, BV1_016990_EPHS, BV5_104770_HTWY, BV5_104780_KUDM, BV5_106300_EMDW

Genes (6): BV_002370_FSZE, BV1_016980_XHGJ, BV1_016990_EPHS, BV5_104770_HTWY, BV5_104780_KUDM, BV5_106300_EMDW
